D-ribose degradation in Paracoccus homiensis

Class: Carbohydrate metabolism. Proteins placed by automatic annotation (unreviewed entries).

Sub-pathway: D-ribose 5-phosphate from beta-D-ribopyranose
Step 1 of 2: D-ribose pyranase (EC 5.4.99.62). Genes: rbsD (SAMN04489858_103100, A0A1I0BY52)
  beta-D-ribopyranose = beta-D-ribofuranose [RHEA:25432]
Step 2 of 2: ribokinase (EC 2.7.1.15). Genes: rbsK (SAMN04489858_101375, A0A1H9Z2A7)
  D-ribose + ATP = D-ribose 5-phosphate + ADP + H(+) [RHEA:13697]
